Selenocompound metabolism in unclassified Roseburia (metagenomic species pangenome msp_0371)
Subsystem of Gut microbiome atlas model msp_0371, a genome-scale metabolic model of unclassified Roseburia (metagenomic species pangenome msp_0371). It holds 5 reactions.
The model file names no subsystems; reactions are grouped by the subsystem or pathway that their identifiers have in BiGG, VMH, KEGG or MetaCyc, so a group may be only a fragment of its pathway.

- H2O + Selenomethionine ⇌ NH3 + 2-Oxobutyrate + Methaneselenol in the cytosol. Selenomethionine methanethiol-lyase (deaminating) (EC 4.4.1.11), no gene assigned.
- Selenocysteine + O-Succinylhomoserine ⇌ Succinate + H+ + Selenocystathionine in the cytosol. O-Succinyl-L-homoserine succinate-lyase (adding cysteine) (EC 2.5.1.48), no gene assigned.
- H2O + Selenocystathionine → NH3 + Pyruvate + Selenohomocysteine in the cytosol. Selenocystathionine L-homocysteine-lyase (deaminating) (EC 4.4.1.8), no gene assigned.
- Selenocysteine + O-Phosphorylhomoserine ⇌ Phosphate + H+ + Selenocystathionine in the cytosol. O-Phosphorylhomoserine succinate-lyase (adding cysteine) (EC 2.5.1.48), no gene assigned.
- 3 NADPH + 3 H+ + Selenite → 3 H2O + 3 NADP + Selenide in the cytosol. Hydrogen selenide:NADP+ oxidoreductase (EC 1.8.1.-), no gene assigned.